Riboflavin biosynthesis in Ornithinibacillus halophilus

Class: Cofactor biosynthesis. Proteins placed by automatic annotation (unreviewed entries).

Sub-pathway: 5-amino-6-(D-ribitylamino)uracil from GTP
Step 1 of 4: GTP cyclohydrolase II (EC 3.5.4.25). Genes: SAMN05216225_100361 (A0A1M5DZ48)
  GTP + 4 H2O = 2,5-diamino-6-hydroxy-4-(5-phosphoribosylamino)-pyrimidine + formate + 2 phosphate + 3 H(+) [RHEA:23704]
Step 2 of 4: diaminohydroxyphosphoribosylaminopyrimidine deaminase (EC 3.5.4.26); 5-amino-6-(5-phosphoribosylamino)uracil reductase (EC 1.1.1.193). Genes: SAMN05216225_100362 (A0A1M5DZF9)
  2,5-diamino-6-hydroxy-4-(5-phosphoribosylamino)-pyrimidine + H2O + H(+) = 5-amino-6-(5-phospho-D-ribosylamino)uracil + NH4(+) [RHEA:21868]
  5-amino-6-(5-phospho-D-ribitylamino)uracil + NADP(+) = 5-amino-6-(5-phospho-D-ribosylamino)uracil + NADPH + H(+) [RHEA:17845]
